Organism: Phtheirospermum japonicum. Proteins placed by automatic annotation (unreviewed entries).

Member: serine C-palmitoyltransferase (EC 2.3.1.50). Genes: PHJA_000385800 (A0A830BBF8), PHJA_001348800 (A0A830BVN2), PHJA_001348700 (A0A830BZ20)
  L-serine + hexadecanoyl-CoA + H(+) = 3-oxosphinganine + CO2 + CoA [RHEA:14761]
Other members. Genes: PHJA_000817800 (A0A830BGN4), PHJA_000832200 (A0A830BQX7)

Pathway: sphingolipid metabolism (lipid metabolism) in Phtheirospermum japonicum.
